# Vitamin B6 metabolism - Cylindrospermum stagnale
KEGG pathway csg00750
Organism: Cylindrospermum stagnale (Prokaryotes > Bacteria > Cyanobacteriota > Cylindrospermum)
Derived from the reference map by orthology, which does not show that the pathway is active here.
Class: Metabolism > Metabolism of cofactors and vitamins

Reactions
* 3-Amino-2-oxopropyl phosphate => Pyridoxine phosphate. 3-Amino-2-oxopropyl phosphate + 1-Deoxy-D-xylulose 5-phosphate <=> Pyridoxine phosphate + Orthophosphate + 2 H2O (R05838, EC 2.6.99.2). Catalysed by pyridoxine 5-phosphate synthase: Cylst_1595.
* Pyridoxine phosphate => Pyridoxal phosphate. Pyridoxine phosphate + Oxygen <=> Hydrogen peroxide + Pyridoxal phosphate (R00278, EC 1.4.3.5). Catalysed by pyridoxamine 5'-phosphate oxidase: Cylst_3831, Cylst_4226.
* O-Phospho-4-hydroxy-L-threonine => 4-Hydroxy-L-threonine. O-Phospho-4-hydroxy-L-threonine + H2O <=> 4-Hydroxy-L-threonine + Orthophosphate (R05086, EC 4.2.3.1). Catalysed by threonine synthase: Cylst_0563, Cylst_1257.
* Pyridoxine <=> Pyridoxal. Pyridoxine + NADP+ <=> Pyridoxal + NADPH + H+ (R01708, EC 1.1.1.65). Catalysed by pyridoxine 4-dehydrogenase: Cylst_5933.
* Pyridoxine <=> Pyridoxal. Pyridoxine + Oxygen <=> Pyridoxal + Hydrogen peroxide (R01711, EC 1.4.3.5). Catalysed by pyridoxamine 5'-phosphate oxidase: Cylst_3831, Cylst_4226.
* Pyridoxamine phosphate => Pyridoxal phosphate. Pyridoxamine phosphate + H2O + Oxygen <=> Pyridoxal phosphate + Ammonia + Hydrogen peroxide (R00277, EC 1.4.3.5). Catalysed by pyridoxamine 5'-phosphate oxidase: Cylst_3831, Cylst_4226.
* Pyridoxamine <=> Pyridoxal. Pyridoxamine + H2O + Oxygen <=> Pyridoxal + Ammonia + Hydrogen peroxide (R01710, EC 1.4.3.5). Catalysed by pyridoxamine 5'-phosphate oxidase: Cylst_3831, Cylst_4226.
